Pathway: Protein export - Enterococcus raffinosus
KEGG pathway eraf03060
Organism: Enterococcus raffinosus (Prokaryotes > Bacteria > Bacilli > Enterococcus)
Derived from the reference map by orthology, which does not show that the pathway is active here.
Class: Genetic Information Processing > Folding, sorting and degradation

## Genes
- secY (J9537_01435): preprotein translocase subunit SecY [K03076]
- secE (J9537_05170): preprotein translocase subunit SecE [K03073]
- secG (J9537_03530): preprotein translocase subunit SecG [K03075]
- yajC (J9537_01805): preprotein translocase subunit YajC [K03210]
- yajC (J9537_04375): preprotein translocase subunit YajC [K03210]
- yidC (J9537_04130): membrane protein insertase YidC [K03217]
- J9537_14765: membrane protein insertase YidC [K03217]
- secA (J9537_03705): preprotein translocase subunit SecA [K03070; EC 7.4.2.8]
- secA2 (J9537_16635): accessory Sec system translocase SecA2 [K03070; EC 7.4.2.8]
- ffh (J9537_09380): signal recognition particle protein [K03106; EC 3.6.5.4]
- ftsY (J9537_01555): signal recognition particle-docking protein FtsY [K03110]
- arsA (J9537_18235): arsenical pump-driving ATPase [K01551; EC 7.3.2.7, 7.3.-.-]
- lepB (J9537_02720): signal peptidase I [K03100; EC 3.4.21.89]
- lepB (J9537_04265): signal peptidase I [K03100; EC 3.4.21.89]
- lepB (J9537_04275): signal peptidase I [K03100; EC 3.4.21.89]
- lepB (J9537_04525): signal peptidase I [K03100; EC 3.4.21.89]
- lepB (J9537_06685): signal peptidase I [K03100; EC 3.4.21.89]
- lepB (J9537_07255): signal peptidase I [K03100; EC 3.4.21.89]
- lepB (J9537_14165): signal peptidase I [K03100; EC 3.4.21.89]
- lepB (J9537_14400): signal peptidase I [K03100; EC 3.4.21.89]
- lepB (J9537_20190): signal peptidase I [K03100; EC 3.4.21.89]
- J9537_07625: signal peptidase II [K03101; EC 3.4.23.36]
- J9537_11180: S26 family signal peptidase [K13280; EC 3.4.21.89]
